# Exopolysaccharide biosynthesis - Streptococcus suivaginalis
KEGG pathway ssuv00543
Organism: Streptococcus suivaginalis (Prokaryotes > Bacteria > Bacilli > Streptococcus)
Projected from a reference pathway through KEGG orthologs, so not all of it need apply to this organism.
Only part of this genome's gene assignments is listed here.
Class: Metabolism > Glycan biosynthesis and metabolism

[Genes]
  cysE (PXH68_08190): serine O-acetyltransferase [K00640; EC 2.3.1.30]
